One subsystem of Gut microbiome atlas model msp_0298, a genome-scale metabolic model of unclassified Christensenellaceae-Catabacteriaceae (metagenomic species pangenome msp_0298): 4 reactions.
The model file names no subsystems; reactions are grouped by the subsystem or pathway that their identifiers have in BiGG, VMH, KEGG or MetaCyc, so a group may be only a fragment of its pathway.

- ATP + D-Glucose => ADP + D-glucose-6-phosphate in the cytosol. ATP:D-glucose 6-phosphotransferase (EC 2.7.1.1, 2.7.1.2), no gene assigned.
- NADH + H+ + 2-Inosose => NAD + L-Inositol in the cytosol. myo-Inositol:NAD+ 2-oxidoreductase (EC 1.1.1.18), no gene assigned.
- H2O + Inositol 3-phosphate => Phosphate + H+ + L-Inositol in the cytosol. 1D-myo-Inositol 3-phosphate phosphahydrolase (EC 3.1.3.25), no gene assigned.
- Glucose-1-phosphate + TTP <=> PPi + dTDPglucose in the cytosol. dTTP:alpha-D-glucose-1-phosphate thymidylyltransferase (EC 2.7.7.24, 2.7.7.33), no gene assigned.

Subsystem: Streptomycin biosynthesis